Organism: Imtechella halotolerans JCM 17677, genome GCF_028743515.2 (Bacteroidota); 6 of 8 orthologous groups of one pathway present.

- UbiE, Ubiquinone/menaquinone biosynthesis C-methylase UbiE/MenG (COG2226): PT603_RS00145 (WP_008238505.1, 244 aa), PT603_RS00255 (WP_008238461.1, 254 aa), PT603_RS03970 (WP_008239342.1, 267 aa), PT603_RS08300 (WP_008241584.1, 279 aa)
- BioF, 7-keto-8-aminopelargonate synthetase (COG0156; EC 2.3.1.47): PT603_RS05435 (WP_008241185.1, 372 aa), PT603_RS06355 (WP_008240621.1, 418 aa), PT603_RS07045 (WP_274238588.1, 808 aa), PT603_RS10945 (WP_008236549.1, 397 aa)
- BioA, Adenosylmethionine-8-amino-7-oxononanoate aminotransferase (COG0161; EC 2.6.1.62): PT603_RS05420 (WP_008241181.1, 419 aa)
- BioD, Dethiobiotin synthetase (COG0132; EC 6.3.3.3): PT603_RS05430 (WP_008241184.1, 210 aa)
- BioB, Biotin synthase (COG0502; EC 2.8.1.6): PT603_RS05425 (WP_008241182.1, 323 aa)
- BirA2, Biotin-protein ligase (COG0340; EC 6.3.4.15): PT603_RS00615 (WP_008238311.1, 243 aa)
Not found in this genome: CypX (COG2124), BioW (COG1424)

Pathway or system: Biotin biosynthesis.
